Pyridoxine 5'-phosphate biosynthesis in Teichococcus oryzae

Class: Cofactor biosynthesis. Proteins placed by automatic annotation (unreviewed entries).

Sub-pathway: pyridoxine 5'-phosphate from D-erythrose 4-phosphate
Step 5 of 5: pyridoxine 5'-phosphate synthase (EC 2.6.99.2). Genes: pdxJ (F0Q34_16440, A0A5B2TDA2)
  3-amino-2-oxopropyl phosphate + 1-deoxy-D-xylulose 5-phosphate = pyridoxine 5'-phosphate + phosphate + 2 H2O + H(+) [RHEA:15265]
